L-tryptophan biosynthesis in Marinobacter nanhaiticus D15-8W

Class: Amino-acid biosynthesis. Proteins placed by automatic annotation (unreviewed entries).

Sub-pathway: L-tryptophan from chorismate
Step 1 of 5: anthranilate synthase (EC 4.1.3.27). Genes: trpE (J057_10181, N6WVY5)
  chorismate + L-glutamine = anthranilate + pyruvate + L-glutamate + H(+) [RHEA:21732]
Step 2 of 5: anthranilate phosphoribosyltransferase (EC 2.4.2.18). Genes: trpD (J057_10171, N6W680)
  N-(5-phospho-beta-D-ribosyl)anthranilate + diphosphate = 5-phospho-alpha-D-ribose 1-diphosphate + anthranilate [RHEA:11768]
Step 3 of 5: phosphoribosylanthranilate isomerase (EC 5.3.1.24). Genes: trpF (J057_22540, N6VVN2)
  N-(5-phospho-beta-D-ribosyl)anthranilate = 1-(2-carboxyphenylamino)-1-deoxy-D-ribulose 5-phosphate [RHEA:21540]
Step 4 of 5: indole-3-glycerol-phosphate synthase (EC 4.1.1.48). Genes: trpC (J057_10166, N6X3U2)
  1-(2-carboxyphenylamino)-1-deoxy-D-ribulose 5-phosphate + H(+) = (1S,2R)-1-C-(indol-3-yl)glycerol 3-phosphate + CO2 + H2O [RHEA:23476]
Step 5 of 5: tryptophan synthase (EC 4.2.1.20). Genes: trpB (J057_22535, N6W2A7), trpA (J057_06241, N6WV67), trpA (J057_22530, N6WZP1), trpB (J057_06246, N6X1F5)
  (1S,2R)-1-C-(indol-3-yl)glycerol 3-phosphate + L-serine = D-glyceraldehyde 3-phosphate + L-tryptophan + H2O [RHEA:10532]
